Organism: Dissulfurispira thermophila. Proteins placed by automatic annotation (unreviewed entries).

Other members. Genes: JZK55_04290 (A0A7G1H1D8), galT (JZK55_22660, A0A7G1H3F1)

Pathway: galactose metabolism (carbohydrate metabolism) in Dissulfurispira thermophila.
